Removal of superoxide radicals

Organism: Arachis duranensis
Source: Plant Reactome R-ADU-1119403

Inferred computationally, by protein orthology, from the curated rice pathway; names of forms and residue numbers follow that pathway's proteins.

Part of: Reactive oxygen species (ROS) homeostasis

Steps (the source gives no order):

(1) Superoxide dismutase cytosol
Inputs: H+ + O2.-
Outputs: O2 + H2O2
Compartment: cytosol
Catalysed by: Homologues of copper/zinc superoxide dismutase, superoxide dismutase copper chaperone activity
Where:
  O2.- = superoxide
  Homologues of copper/zinc superoxide dismutase = any of Aradu.D8BS6, Aradu.20AVJ
Follows, from another pathway: RBOHs generate superoxide from oxygen in plasma membrane (in Generation of superoxide radicals)

(2) Superoxide dismutase mt
Inputs: H+ + O2.-
Outputs: O2 + H2O2
Compartment: mitochondrial matrix
Catalysed by: Homologues of superoxide dismutase [mitochondrion]
Where:
  Homologues of superoxide dismutase = any of Aradu.220F8, Aradu.54BXB
Follows, from another pathway: RBOHs generate superoxide from oxygen during respiration in the mitochondria (in Generation of superoxide radicals)

(3) Superoxide dismutase plastid
Inputs: 2 H+ [plastid stroma] + O2.- [plastid stroma]
Outputs: H2O2 [plastid stroma] + O2 [plastid]
Catalysed by: SOD/SODCC [plastid], superoxide dismutase activity (EC 1.15.1.1)
Where:
  SOD/SODCC = any of Homologues of superoxide dismutase, Homologues of copper/zinc superoxide dismutase
Follows, from another pathway: RBOH generate superoxide from oxygen in plastid (in Generation of superoxide radicals)
Leads on, in another pathway, to: Removal of superoxide radicals

Genes (6): Aradu.20AVJ, Aradu.220F8, Aradu.3HY3W, Aradu.54BXB, Aradu.595BH, Aradu.D8BS6